Organism: Neobacillus piezotolerans. Proteins placed by automatic annotation (unreviewed entries).

Sub-pathway: L-isoleucine from 2-oxobutanoate
Step 1 of 4: acetolactate synthase (EC 2.2.1.6). Genes: DRW41_15490 (A0A3D8GNF1), DRW41_15485 (A0A3D8GNL9)
  2 pyruvate + H(+) = (2S)-2-acetolactate + CO2 [RHEA:25249]
Step 2 of 4: ketol-acid reductoisomerase (NADP(+)) (EC 1.1.1.86); ketol-acid reductoisomerase [NAD(P)(+)] (EC 1.1.1.383). Genes: ilvC (DRW41_15495, A0A3D8GNC5)
  (2R)-2,3-dihydroxy-3-methylbutanoate + NADP(+) = (2S)-2-acetolactate + NADPH + H(+) [RHEA:22068]
  (2R,3R)-2,3-dihydroxy-3-methylpentanoate + NADP(+) = (S)-2-ethyl-2-hydroxy-3-oxobutanoate + NADPH + H(+) [RHEA:13493]
Step 3 of 4: dihydroxy-acid dehydratase (EC 4.2.1.9). Genes: ilvD (DRW41_15480, A0A3D8GNX7)
  (2R,3R)-2,3-dihydroxy-3-methylpentanoate = (S)-3-methyl-2-oxopentanoate + H2O [RHEA:27694]
  (2R)-2,3-dihydroxy-3-methylbutanoate = 3-methyl-2-oxobutanoate + H2O [RHEA:24809]
Step 4 of 4: branched-chain-amino-acid transaminase (EC 2.6.1.42). Genes: ilvE (DRW41_15475, A0A3D8GNY1)
  L-valine + 2-oxoglutarate = 3-methyl-2-oxobutanoate + L-glutamate [RHEA:24813]
  L-leucine + 2-oxoglutarate = 4-methyl-2-oxopentanoate + L-glutamate [RHEA:18321]
  L-isoleucine + 2-oxoglutarate = (S)-3-methyl-2-oxopentanoate + L-glutamate [RHEA:24801]

Pathway: L-isoleucine biosynthesis (amino-acid biosynthesis) in Neobacillus piezotolerans.
